S-adenosyl-L-methionine biosynthesis in Smittium angustum

Class: Amino-acid biosynthesis. Proteins placed by automatic annotation (unreviewed entries).

Sub-pathway: S-adenosyl-L-methionine from L-methionine
Step 1 of 1: methionine adenosyltransferase (EC 2.5.1.6). Genes: BB558_003705 (A0A2U1J580)
  L-methionine + ATP + H2O = S-adenosyl-L-methionine + phosphate + diphosphate [RHEA:21080]

Not placed at a step:
Other members. Genes: BB558_001531 (A0A2U1JBB3)
